Organism: Solanum lycopersicum
Source: PlantRegMap
Method: promoter scan with the factor's binding motif, no further support

Genes with the motif in their promoter (341):
ADH, APS-AA2, ArcA2, CCH, dhn, ERF-E5, ERF6, IAA29, IPMS2, NRC4c, ODC, PAL3, PP2C-1, PRK3, ProT1, Solyc00g041090.1, Solyc00g084870.2, Solyc00g090430.2, Solyc00g104940.1, Solyc01g005250.2, Solyc01g005610.2, Solyc01g009430.2, Solyc01g009970.2, Solyc01g010200.2, Solyc01g010600.2,
Solyc01g011070.1, Solyc01g014060.1, Solyc01g014340.1, Solyc01g015210.1, Solyc01g020440.2, Solyc01g021650.1, Solyc01g034200.1, Solyc01g057020.2, Solyc01g057570.2, Solyc01g057770.2, Solyc01g073680.2, Solyc01g073940.2, Solyc01g080070.2, Solyc01g086680.2, Solyc01g087650.2, Solyc01g087910.2, Solyc01g090030.1, Solyc01g090770.2, Solyc01g090880.2, Solyc01g091640.2, Solyc01g091690.2, Solyc01g095040.2, Solyc01g096210.2, Solyc01g097660.2, Solyc01g099530.2,
Solyc01g099540.2, Solyc01g102270.2, Solyc01g104860.2, Solyc01g105730.1, Solyc01g105970.2, Solyc01g109050.2, Solyc01g111140.2, Solyc01g111520.2, Solyc02g014860.2, Solyc02g037510.2, Solyc02g065100.1, Solyc02g069250.2, Solyc02g069410.2, Solyc02g070160.1, Solyc02g070170.1, Solyc02g070640.2, Solyc02g070700.1, Solyc02g071380.2, Solyc02g071880.2, Solyc02g077280.2, Solyc02g078180.2, Solyc02g079330.2, Solyc02g079350.2, Solyc02g080410.2, Solyc02g081070.2,
Solyc02g081930.2, Solyc02g084330.2, Solyc02g084900.2, Solyc02g085410.1, Solyc02g086010.1, Solyc02g088060.1, Solyc02g088350.2, Solyc02g089140.2, Solyc02g089150.2, Solyc02g091650.2, Solyc02g092800.2, Solyc02g093590.2, Solyc02g094490.2, Solyc03g006030.2, Solyc03g006550.2, Solyc03g007310.2, Solyc03g020060.2, Solyc03g026110.2, Solyc03g026250.1, Solyc03g026290.2, Solyc03g026300.2, Solyc03g044540.1, Solyc03g051890.1, Solyc03g063390.1, Solyc03g063400.1,
Solyc03g065230.1, Solyc03g077890.1, Solyc03g083620.1, Solyc03g093660.1, Solyc03g096370.2, Solyc03g096530.1, Solyc03g096600.1, Solyc03g111060.2, Solyc03g111330.2, Solyc03g115600.2, Solyc03g116650.1, Solyc03g117380.2, Solyc03g117850.2, Solyc03g117930.2, Solyc03g118080.2, Solyc03g118300.1, Solyc03g119160.2, Solyc03g123750.2, Solyc04g005110.1, Solyc04g007270.2, Solyc04g007410.2, Solyc04g008860.2, Solyc04g010260.2, Solyc04g011390.1, Solyc04g014260.1,
Solyc04g015200.2, Solyc04g015250.1, Solyc04g015540.1, Solyc04g016480.2, Solyc04g016520.2, Solyc04g026360.2, Solyc04g028490.1, Solyc04g039620.2, Solyc04g047760.1, Solyc04g049630.2, Solyc04g050260.1, Solyc04g050790.2, Solyc04g051170.1, Solyc04g051310.2, Solyc04g054370.1, Solyc04g054900.2, Solyc04g071330.2, Solyc04g071560.2, Solyc04g071760.2, Solyc04g077170.2, Solyc04g078410.2, Solyc04g079280.2, Solyc04g080620.2, Solyc04g081330.2, Solyc04g081460.2,
Solyc05g006530.2, Solyc05g008130.2, Solyc05g009350.2, Solyc05g010230.1, Solyc05g012700.2, Solyc05g014250.2, Solyc05g015800.2, Solyc05g016340.1, Solyc05g023770.2, Solyc05g024100.1, Solyc05g025810.2, Solyc05g042030.2, Solyc05g043230.1, Solyc05g043310.1, Solyc05g046370.1, Solyc05g046380.1, Solyc05g052180.2, Solyc05g052340.2, Solyc05g053950.2, Solyc05g054280.1, Solyc05g054290.1, Solyc05g055510.2, Solyc05g055870.2, Solyc06g005180.1, Solyc06g005200.2,
Solyc06g007490.1, Solyc06g008150.2, Solyc06g008280.2, Solyc06g008730.2, Solyc06g009330.2, Solyc06g010110.1, Solyc06g018110.2, Solyc06g034100.2, Solyc06g035680.1, Solyc06g042950.2, Solyc06g043130.1, Solyc06g050300.1, Solyc06g051570.2, Solyc06g053790.2, Solyc06g059710.2, Solyc06g060080.2, Solyc06g060500.1, Solyc06g060710.2, Solyc06g062500.2, Solyc06g062610.1, Solyc06g063170.2, Solyc06g064790.1, Solyc06g065060.1, Solyc06g065290.2, Solyc06g065760.1,
Solyc06g068340.1, Solyc06g069350.1, Solyc06g071120.2, Solyc06g072410.1, Solyc06g073100.2, Solyc06g073780.2, Solyc06g074390.2, Solyc06g074400.2, Solyc06g074920.1, Solyc06g075700.2, Solyc06g076830.1, Solyc06g082630.2, Solyc07g006010.2, Solyc07g006090.1, Solyc07g006270.2, Solyc07g006600.1, Solyc07g006850.1, Solyc07g009520.1, Solyc07g017410.2, Solyc07g017530.2, Solyc07g018020.1, Solyc07g020740.1, Solyc07g022920.2, Solyc07g032140.1, Solyc07g032230.2,
Solyc07g042220.1, Solyc07g042680.2, Solyc07g045040.2, Solyc07g045430.2, Solyc07g049590.2, Solyc07g052720.2, Solyc07g053640.1, Solyc07g053770.1, Solyc07g054990.1, Solyc07g056140.2, Solyc07g062720.1, Solyc07g063870.2, Solyc07g064210.2, Solyc07g064330.2, Solyc07g065150.1, Solyc07g065510.2, Solyc08g005690.1, Solyc08g005920.2, Solyc08g006890.2, Solyc08g008510.2, Solyc08g014330.2, Solyc08g015690.2, Solyc08g029110.2, Solyc08g029220.1, Solyc08g041670.1,
Solyc08g044260.2, Solyc08g048520.1, Solyc08g061790.1, Solyc08g062440.1, Solyc08g063070.2, Solyc08g065880.2, Solyc08g066070.1, Solyc08g066610.2, Solyc08g067510.1, Solyc08g067880.2, Solyc08g067980.1, Solyc08g077120.2, Solyc08g077910.2, Solyc08g079200.1, Solyc08g080410.2, Solyc08g080720.2, Solyc08g081470.2, Solyc08g082530.2, Solyc08g082780.1, Solyc08g082980.2, Solyc08g083110.2, Solyc09g009000.2, Solyc09g010770.2, Solyc09g011060.2, Solyc09g014210.1,
Solyc09g047840.2, Solyc09g055370.1, Solyc09g059950.2, Solyc09g063150.2, Solyc09g065080.1, Solyc09g065290.2, Solyc09g065840.2, Solyc09g066230.1, Solyc09g072980.2, Solyc09g082610.1, Solyc09g082860.2, Solyc09g083160.2, Solyc09g089920.1, Solyc09g091330.1, Solyc09g097760.2, Solyc10g005590.2, Solyc10g006110.2, Solyc10g007730.2, Solyc10g007760.2, Solyc10g011930.1, Solyc10g012430.2, Solyc10g018600.1, Solyc10g047290.1, Solyc10g047880.1, Solyc10g049240.1,
Solyc10g052710.1, Solyc10g078830.1, Solyc10g079720.1, Solyc10g080030.1, Solyc10g084730.1, Solyc10g085220.1, Solyc10g085380.1, Solyc11g006080.1, Solyc11g006480.1, Solyc11g007240.1, Solyc11g012200.1, Solyc11g012790.1, Solyc11g020310.1, Solyc11g022440.1, Solyc11g030520.1, Solyc11g031960.1, Solyc11g039780.1, Solyc11g044480.1, Solyc11g045120.1, Solyc11g045180.1, Solyc11g045390.1, Solyc11g068940.1, Solyc11g069410.1, Solyc11g069900.1, Solyc11g073080.1,
Solyc11g073220.1, Solyc12g006130.1, Solyc12g010740.1, Solyc12g016210.1, Solyc12g035180.1, Solyc12g040350.1, Solyc12g056980.1, Solyc12g087910.1, Solyc12g088290.1, Solyc12g088530.1, Solyc12g095920.1, Solyc12g098580.1, Solyc12g098730.1, SWI3A, TBG3, TMT

Regulon: Solyc02g085160.1 targets
